A KEGG organism pathway
Organism: Mustela nigripes (black-footed ferret) (Eukaryotes > Animals > Mammals > Carnivora)
The steps and any description are KEGG's general ones. This genome's genes are matched to them by orthology.

Reaction sequence 1
(1) Dolichyl phosphate => N-Acetyl-D-glucosaminyldiphosphodolichol. UDP-N-acetyl-alpha-D-glucosamine + Dolichyl phosphate <=> UMP + N-Acetyl-D-glucosaminyldiphosphodolichol (R05969, EC 2.7.8.15). Catalysed by UDP-N-acetylglucosamine--dolichyl-phosphate N-acetylglucosaminephosphotransferase: DPAGT1 (132027058).
(2) N-Acetyl-D-glucosaminyldiphosphodolichol => N,N'-Chitobiosyldiphosphodolichol. UDP-N-acetyl-D-glucosamine + N-Acetyl-D-glucosaminyldiphosphodolichol <=> UDP + N,N'-Chitobiosyldiphosphodolichol (R05970, EC 2.4.1.141). Catalysed by beta-1,4-N-acetylglucosaminyltransferase: ALG13 (132007514); beta-1,4-N-acetylglucosaminyltransferase: ALG14 (132001162).
(3) N,N'-Chitobiosyldiphosphodolichol => (GlcNAc)2 (Man)1 (PP-Dol)1. GDP-D-mannose + N,N'-Chitobiosyldiphosphodolichol <=> GDP + G00003 (R05972, EC 2.4.1.142). Catalysed by beta-1,4-mannosyltransferase: ALG1 (132026923).
(4) (GlcNAc)2 (Man)1 (PP-Dol)1 => (GlcNAc)2 (Man)2 (PP-Dol)1. GDP-D-mannose + G00003 <=> GDP + G00004 (R05973, EC 2.4.1.132). Catalysed by alpha-1,3/alpha-1,6-mannosyltransferase: ALG2 (132024565).
(5) (GlcNAc)2 (Man)2 (PP-Dol)1 => (GlcNAc)2 (Man)3 (PP-Dol)1. GDP-D-mannose + G00004 <=> GDP + G00005 (R06238, EC 2.4.1.257). Catalysed by alpha-1,3/alpha-1,6-mannosyltransferase: ALG2.
(6) (GlcNAc)2 (Man)3 (PP-Dol)1 => (GlcNAc)2 (Man)4 (PP-Dol)1. G00005 + GDP-D-mannose <=> G10526 + GDP (R06127, EC 2.4.1.131). Catalysed by alpha-1,2-mannosyltransferase: ALG11 (132002622).
(7) (GlcNAc)2 (Man)4 (PP-Dol)1 => (GlcNAc)2 (Man)5 (PP-Dol)1. G10526 + GDP-D-mannose <=> G00006 + GDP (R06128, EC 2.4.1.131). Catalysed by alpha-1,2-mannosyltransferase: ALG11.
(8) (GlcNAc)2 (Man)5 (PP-Dol)1 => (GlcNAc)2 (Man)6 (PP-Dol)1. Dolichyl phosphate D-mannose + G00006 <=> Dolichyl phosphate + G10595 (R06258, EC 2.4.1.258). Catalysed by alpha-1,3-mannosyltransferase: ALG3 (132011991).
(9) (GlcNAc)2 (Man)6 (PP-Dol)1 => (GlcNAc)2 (Man)7 (PP-Dol)1. Dolichyl phosphate D-mannose + G10595 <=> Dolichyl phosphate + G10596 (R06259, EC 2.4.1.259). Catalysed by alpha-1,2-mannosyltransferase: ALG9 (132028447).
(10) (GlcNAc)2 (Man)7 (PP-Dol)1 => (GlcNAc)2 (Man)8 (PP-Dol)1. Dolichyl phosphate D-mannose + G10596 <=> Dolichyl phosphate + G10597 (R06260, EC 2.4.1.260). Catalysed by alpha-1,6-mannosyltransferase: ALG12 (132019100).
(11) (GlcNAc)2 (Man)8 (PP-Dol)1 => (GlcNAc)2 (Man)9 (PP-Dol)1. Dolichyl phosphate D-mannose + G10597 <=> Dolichyl phosphate + G00007 (R06261, EC 2.4.1.261). Catalysed by alpha-1,2-mannosyltransferase: ALG9.
(12) From the substrate of step 1: Dolichyl phosphate => Dolichyl beta-D-glucosyl phosphate. UDP-glucose + Dolichyl phosphate <=> UDP + Dolichyl beta-D-glucosyl phosphate (R01005, EC 2.4.1.117). Catalysed by dolichyl-phosphate beta-glucosyltransferase: ALG5 (132002596).
(13) Dolichyl beta-D-glucosyl phosphate + (GlcNAc)2 (Man)9 (PP-Dol)1 => (Glc)1 (GlcNAc)2 (Man)9 (PP-Dol)1. Dolichyl D-glucosyl phosphate + G00007 <=> Dolichyl phosphate + G10598 (R06262, EC 2.4.1.267). Catalysed by alpha-1,3-glucosyltransferase: ALG6 (132000960).
(14) (Glc)1 (GlcNAc)2 (Man)9 (PP-Dol)1 => (Glc)2 (GlcNAc)2 (Man)9 (PP-Dol)1. Dolichyl D-glucosyl phosphate + G10598 <=> Dolichyl phosphate + G10599 (R06263, EC 2.4.1.265). Catalysed by alpha-1,3-glucosyltransferase: ALG8 (132024743).
(15) (Glc)2 (GlcNAc)2 (Man)9 (PP-Dol)1 => (Glc)3 (GlcNAc)2 (Man)9 (PP-Dol)1. Dolichyl D-glucosyl phosphate + G10599 <=> Dolichyl phosphate + G00008 (R06264, EC 2.4.1.256). Catalysed by alpha-1,2-glucosyltransferase: 132019585.

Reaction sequence 2
(1) (GlcNAc)3 (Man)5 (Asn)1 => (GlcNAc)3 (Man)3 (Asn)1. G00013 + 2 H2O <=> G00014 + 2 alpha-D-Mannose (R05984, EC 3.2.1.114). Catalysed by alpha-mannosidase II: MAN2A2 (131999027), MAN2A1 (132028838).
(2) (GlcNAc)3 (Man)3 (Asn)1 => (GlcNAc)4 (Man)3 (Asn)1. UDP-N-acetyl-D-glucosamine + G00014 <=> UDP + G00015 (R05985, EC 2.4.1.143). Catalysed by alpha-1,6-mannosyl-glycoprotein beta-1,2-N-acetylglucosaminyltransferase: MGAT2 (131999920).
(3) (GlcNAc)4 (Man)3 (Asn)1 => (GlcNAc)5 (Man)3 (Asn)1. UDP-N-acetyl-D-glucosamine + G00015 <=> UDP + G00019 (R05986, EC 2.4.1.144). Catalysed by beta-1,4-mannosyl-glycoprotein beta-1,4-N-acetylglucosaminyltransferase: MGAT3 (132019208).
(4) From the product of step 2: (GlcNAc)4 (Man)3 (Asn)1 => (GlcNAc)5 (Man)3 (Asn)1. UDP-N-acetyl-D-glucosamine + G00015 <=> UDP + G00020 (R05987, EC 2.4.1.145). Catalysed by alpha-1,3-mannosylglycoprotein beta-1,4-N-acetylglucosaminyltransferase A/B: MGAT4D (131998595), MGAT4A (132021579), MGAT4B (132027423).
(5) (GlcNAc)5 (Man)3 (Asn)1 => (GlcNAc)6 (Man)3 (Asn)1. UDP-N-acetyl-D-glucosamine + G00020 <=> UDP + G00021 (R05991, EC 2.4.1.155). Catalysed by alpha-1,3(6)-mannosylglycoprotein beta-1,6-N-acetyl-glucosaminyltransferase: MGAT5 (132013934); mannosyl alpha-1,6-glycoprotein beta-1,6-N-acetyl-glucosaminyltransferase, isozyme B: MGAT5B (132003684).
(6) (GlcNAc)6 (Man)3 (Asn)1 => (GlcNAc)7 (Man)3 (Asn)1. UDP-N-acetyl-D-glucosamine + G00021 <=> UDP + G00022 (R05992, EC 2.4.1.201). Catalysed by alpha-1,3-mannosylglycoprotein beta-1,4-N-acetylglucosaminyltransferase C: MGAT4C (132020536), 132025995.
(7) From the product of step 2: (GlcNAc)4 (Man)3 (Asn)1 => Core fucose. GDP-L-fucose + G00015 <=> GDP + Core fucose (R05988, EC 2.4.1.68). Catalysed by glycoprotein 6-alpha-L-fucosyltransferase: FUT8 (132000039).
(8) Core fucose => (Gal)2 (GlcNAc)4 (LFuc)1 (Man)3 (Asn)1. 2 UDP-D-galactose + Core fucose <=> 2 UDP + G00017 (R05989, EC 2.4.1.38). Catalysed by beta-1,4-galactosyltransferase 1: B4GALT1 (132024670); beta-1,4-galactosyltransferase 2: B4GALT2 (132000742); beta-1,4-galactosyltransferase 3: 132005485, B4GALT3 (132025759).
(9) (Gal)2 (GlcNAc)4 (LFuc)1 (Man)3 (Asn)1 => DS 3. 2 CMP-N-acetylneuraminate + G00017 <=> 2 CMP + DS 3 (R05990, EC 2.4.3.1). Catalysed by beta-galactoside alpha-2,6-sialyltransferase (sialyltransferase 1): ST6GAL1 (132011948).

Reaction sequence 3
(1) (Glc)3 (GlcNAc)2 (Man)9 (Asn)1 => (Glc)2 (GlcNAc)2 (Man)9 (Asn)1. H2O + G00009 <=> beta-D-Glucose + G00171 (R05979, EC 3.2.1.106). Catalysed by mannosyl-oligosaccharide glucosidase: MOGS (132021430).
(2) (Glc)2 (GlcNAc)2 (Man)9 (Asn)1 => (Glc)1 (GlcNAc)2 (Man)9 (Asn)1. H2O + G00171 <=> D-Glucose + G00010 (R05980, EC 3.2.1.207). Catalysed by mannosyl-oligosaccharide alpha-1,3-glucosidase: GANAB (132019995).
(3) (Glc)1 (GlcNAc)2 (Man)9 (Asn)1 => (GlcNAc)2 (Man)9 (Asn)1. H2O + G00010 <=> D-Glucose + G00011 (R05981, EC 3.2.1.207). Catalysed by mannosyl-oligosaccharide alpha-1,3-glucosidase: GANAB.
(4) (GlcNAc)2 (Man)9 (Asn)1 => (GlcNAc)2 (Man)8 (Asn)1. H2O + G00011 <=> D-Mannose + G10694 (R06722, EC 3.2.1.209). Catalysed by endoplasmic reticulum Man9GlcNAc2 1,2-alpha-mannosidase: MAN1B1 (132008750).
(5) (GlcNAc)2 (Man)8 (Asn)1 => (GlcNAc)2 (Man)5 (Asn)1. G10694 + 3 H2O <=> G00012 + 3 D-Mannose (R12479, EC 3.2.1.113). Catalysed by mannosyl-oligosaccharide alpha-1,2-mannosidase: MAN1A2 (132001369), MAN1C1 (132001820), MAN1A1 (132018127).

Further reactions
(Glc)3 (GlcNAc)2 (Man)9 (PP-Dol)1 + Protein asparagine => Dolichyl diphosphate + (Glc)3 (GlcNAc)2 (Man)9 (Asn)1. Protein asparagine + G00008 <=> Dolichyl diphosphate + G00009 (R05976, EC 2.4.99.18). Catalysed by dolichyl-diphosphooligosaccharide---protein glycosyltransferase subunit 4: 132020503, OST4 (132021211); dolichyl-diphosphooligosaccharide---protein glycosyltransferase: STT3B (132011731), STT3A (132026429); dolichyl-diphosphooligosaccharide---protein glycosyltransferase subunit 1 (ribophorin I): RPN1 (132011610); dolichyl-diphosphooligosaccharide---protein glycosyltransferase subunit 2 (ribophorin II): RPN2 (132021902); dolichyl-diphosphooligosaccharide---protein glycosyltransferase subunit DAD1/OST2: DAD1 (131998748), 132014728; dolichyl-diphosphooligosaccharide---protein glycosyltransferase subunit DDOST/WBP1: DDOST (132001699); dolichyl-diphosphooligosaccharide---protein glycosyltransferase subunit MAGT1/TUSC3: TUSC3 (132006324), MAGT1 (132006948); oligosaccharyltransferase complex subunit OSTC: OSTC (132002062), 132006698; transmembrane protein 258: TMEM258 (132020171), 132022222; dolichyl-diphosphooligosaccharide--protein glycosyltransferase subunit KCP2: KRTCAP2 (132025907).
Dolichol => Dolichyl phosphate. CTP + Dolichol <=> CDP + Dolichyl phosphate (R01018, EC 2.7.1.108). Catalysed by dolichol kinase: DOLK (132024351).
GDP-mannose + Dolichyl phosphate => Dolichyl phosphate D-mannose. GDP-mannose + Dolichyl phosphate <=> GDP + Dolichyl phosphate D-mannose (R01009, EC 2.4.1.83). Catalysed by dolichol-phosphate mannosyltransferase: DPM1 (132022029); dolichol phosphate-mannose biosynthesis regulatory protein: DPM2 (132024390); dolichol-phosphate mannosyltransferase subunit 3: DPM3 (132025909).
(GlcNAc)2 (Man)5 (Asn)1 => (GlcNAc)3 (Man)5 (Asn)1. UDP-N-acetyl-D-glucosamine + G00012 <=> UDP + G00013 (R05983, EC 2.4.1.101). Catalysed by alpha-1,3-mannosyl-glycoprotein beta-1,2-N-acetylglucosaminyltransferase: MGAT1 (132027446).
Dolichyl diphosphate => Dolichyl phosphate. Dolichyl diphosphate + H2O <=> Dolichyl phosphate + Orthophosphate (R01004, EC 3.6.1.43). Catalysed by dolichyldiphosphatase: DOLPP1 (132024348).
Polyprenol => Dolichol. Dolichol + NADP+ <=> Polyprenol + NADPH + H+ (R12299, EC 1.3.1.94). Catalysed by 3-oxo-5-alpha-steroid 4-dehydrogenase 3 / polyprenol reductase: SRD5A3 (132006399).
Polyprenol => ditrans,polycis-Polyprenal. Polyprenol + NAD+ <=> ditrans,polycis-Polyprenal + NADH + H+ (R13402, EC 1.1.1.441). Catalysed by polyprenol dehydrogenase [NAD(P)H]: DHRSX (132007411).
ditrans,polycis-Polyprenal => Dolichal. Dolichal + NADP+ <=> ditrans,polycis-Polyprenal + NADPH + H+ (R13444, EC 1.3.1.94). Catalysed by 3-oxo-5-alpha-steroid 4-dehydrogenase 3 / polyprenol reductase: SRD5A3.
Dolichal => Dolichol. Dolichol + NADP+ <=> Dolichal + NADPH + H+ (R13403, EC 1.1.1.441). Catalysed by polyprenol dehydrogenase [NAD(P)H]: DHRSX.

Interactions and regulation (reference wiring, genes placed by orthology)
MAN1B1 is linked to MAN1A2/MAN1C1/MAN1A1 (relation type not given).
MAN1A2/MAN1C1/MAN1A1 is linked to MGAT1 (relation type not given).

Other genes on the map
ST6GAL2 (132021653): beta-galactoside alpha-2,6-sialyltransferase 2 [K00779; EC 2.4.3.1]

This pathway is N-Glycan biosynthesis - Mustela nigripes (black-footed ferret).
KEGG pathway mnp00510
Class: Metabolism > Glycan biosynthesis and metabolism

Modules complete in this genome
N-glycan precursor biosynthesis (M00055)
N-glycosylation by oligosaccharyltransferase (M00072)
N-glycan precursor trimming (M00073)
N-glycan biosynthesis, complex type (M00075)
